Ligand: K4B3K8
Organism: Solanum lycopersicum

Receptors in cell-cell communication lists:
- K4B7X9: listed by PlantPhoneDB; from orthologs
- K4BL73: listed by PlantPhoneDB; from orthologs
- K4CXL8: listed by PlantPhoneDB; from orthologs
- K4D103: listed by PlantPhoneDB; from orthologs
- K4DAZ7: listed by PlantPhoneDB; from orthologs
- MRLK1: listed by PlantPhoneDB; from orthologs
- MRLK3: listed by PlantPhoneDB; from orthologs
- MRLK4: listed by PlantPhoneDB; from orthologs